Pathway: Bacterial secretion system - Galbibacter sp. BG1
KEGG pathway gaa03070
Organism: Galbibacter sp. BG1 (Prokaryotes > Bacteria > Bacteroidota > Galbibacter)
The steps and any description are KEGG's general ones. This genome's genes are matched to them by orthology.
Only part of this genome's gene assignments is listed here.
Class: Environmental Information Processing > Membrane transport

Gram-negative bacteria secrete a wide range of proteins whose functions include biogenesis of organelles, such as pilli and flagella, nutrient acquisition, virulence, and efflux of drugs and other toxins. Six distinct secretion systems have been shown to mediate protein export through the inner and outer membranes of Gram-negative bacteria. These pathways are highly conserved throughout the Gram-negative bacterial species. In Gram-positive bacteria, secreted proteins are commonly translocated across the single membrane by the Sec pathway or the two-arginine (Tat) pathway.

Genes
* secA (HX109_02260): preprotein translocase subunit SecA [K03070; EC 7.4.2.8]
* secE (HX109_08970): preprotein translocase subunit SecE [K03073]
* secG (HX109_03350): preprotein translocase subunit SecG [K03075]
* secY (HX109_02760): preprotein translocase subunit SecY [K03076]
* ffh (HX109_02635): signal recognition particle protein [K03106; EC 3.6.5.4]
* ftsY (HX109_01675): signal recognition particle-docking protein FtsY [K03110]
* tatC (HX109_01165): sec-independent protein translocase protein TatC [K03118]
* yajC (HX109_11250): preprotein translocase subunit YajC [K03210]
* yidC (HX109_15870): membrane protein insertase YidC [K03217]
* secDF (HX109_11070): protein translocase subunit SecDF [K12257]
